Pathway: beta-Alanine metabolism - Amycolatopsis japonica
KEGG pathway aja00410
Organism: Amycolatopsis japonica (Prokaryotes > Bacteria > Actinomycetota > Amycolatopsis)
Derived from the reference map by orthology, which does not show that the pathway is active here.
Class: Metabolism > Metabolism of other amino acids

Reactions
Propanoyl-CoA <=> Propenoyl-CoA. Propanoyl-CoA + Oxygen <=> Propenoyl-CoA + Hydrogen peroxide (R12356, EC 1.3.3.6). Catalysed by acyl-CoA oxidase: AJAP_04575.
Propenoyl-CoA <=> 3-Hydroxypropionyl-CoA. 3-Hydroxypropionyl-CoA <=> Propenoyl-CoA + H2O (R03045, EC 4.2.1.17). Catalysed by enoyl-CoA hydratase: AJAP_07805, AJAP_36900; 3-hydroxyacyl-CoA dehydrogenase / enoyl-CoA hydratase / 3-hydroxybutyryl-CoA epimerase: AJAP_05490.
3-Oxopropanoate => Acetyl-CoA. 3-Oxopropanoate + CoA + NAD+ <=> Acetyl-CoA + CO2 + NADH + H+ (R00705, EC 1.2.1.18, 1.2.1.27). Catalysed by malonate-semialdehyde dehydrogenase (acetylating) / methylmalonate-semialdehyde dehydrogenase: iolA1 (AJAP_13500), iolA2 (AJAP_29165).
3-Oxopropanoate => Acetyl-CoA. 3-Oxopropanoate + CoA + NADP+ <=> Acetyl-CoA + CO2 + NADPH + H+ (R00706, EC 1.2.1.18). Catalysed by malonate-semialdehyde dehydrogenase (acetylating) / methylmalonate-semialdehyde dehydrogenase: iolA1, iolA2.
beta-Alanine <=> 3-Oxopropanoate. beta-Alanine + 2-Oxoglutarate <=> 3-Oxopropanoate + L-Glutamate (R00908, EC 2.6.1.19). Catalysed by 4-aminobutyrate aminotransferase: AJAP_01005, gabT1 (AJAP_05565); 4-aminobutyrate aminotransferase / (S)-3-amino-2-methylpropionate transaminase / 5-aminovalerate transaminase: gabT2 (AJAP_33625).
beta-Alanine => Pantothenate. ATP + (R)-Pantoate + beta-Alanine <=> AMP + Diphosphate + Pantothenate (R02473, EC 6.3.2.1). Catalysed by pantoate--beta-alanine ligase: panC (AJAP_39250).
L-Aspartate => beta-Alanine. L-Aspartate <=> beta-Alanine + CO2 (R00489, EC 4.1.1.11, 4.1.1.15). Catalysed by aspartate 1-decarboxylase: panD (AJAP_39245); glutamate decarboxylase: AJAP_39845.
5,6-Dihydrouracil <=> 3-Ureidopropionate. 5,6-Dihydrouracil + H2O <=> 3-Ureidopropionate (R02269, EC 3.5.2.2). Catalysed by dihydropyrimidinase: hyuA (AJAP_29205).
3-Ureidopropionate <=> beta-Alanine. 3-Ureidopropionate + H2O <=> beta-Alanine + CO2 + Ammonia (R00905, EC 3.5.1.6). Catalysed by beta-ureidopropionase: AJAP_29200; beta-ureidopropionase / N-carbamoyl-L-amino-acid hydrolase: AJAP_33250.
3-Aminopropanal => beta-Alanine. 3-Aminopropanal + NAD+ + H2O <=> beta-Alanine + NADH + H+ (R00904, EC 1.2.1.3). Catalysed by aldehyde dehydrogenase (NAD+): AJAP_18250, geoB1 (AJAP_18610), geoB2 (AJAP_28515), AJAP_35150.
4-Aminobutyraldehyde => 4-Aminobutanoate. 4-Aminobutyraldehyde + NAD+ + H2O <=> 4-Aminobutanoate + NADH + H+ (R02549, EC 1.2.1.3). Catalysed by aldehyde dehydrogenase (NAD+): AJAP_18250, geoB1, geoB2, AJAP_35150.
1,3-Diaminopropane => 3-Aminopropanal. 1,3-Diaminopropane + Oxygen + H2O <=> 3-Aminopropanal + Ammonia + Hydrogen peroxide (R03139, EC 1.4.3.21). Catalysed by primary-amine oxidase: AJAP_21205.

Compounds on the reference map, across all species
Acetyl-CoA; L-Aspartate; Malonyl-CoA; beta-Alanine; Propanoyl-CoA; Uracil; L-Histidine; 3-Oxopropanoate; Spermidine; 4-Aminobutanoate; Malonate; Carnosine; 5,6-Dihydrouracil; 4-Aminobutyraldehyde; Spermine; Propynoate; Pantothenate; Propenoyl-CoA; 1,3-Diaminopropane; 3-Hydroxypropanoate; N-Acetyl-beta-alanine; beta-Alanyl-N(pi)-methyl-L-histidine; beta-Alanyl-CoA; 3-Ureidopropionate; D-4'-Phosphopantothenate; Quinolinate; beta-Alanyl-L-arginine; beta-Alanyl-L-lysine; 3-Aminopropanal; 3-Hydroxypropionyl-CoA; beta-Nitropropanoate; 3-Aminopropiononitrile

Related pathways
Fatty acid biosynthesis; Pyrimidine metabolism; Alanine, aspartate and glutamate metabolism; Arginine and proline metabolism; Cyanoamino acid metabolism; Propanoate metabolism; Pantothenate and CoA biosynthesis
